EMBL GEMs Vibrio gazogenes ATCC 43942: Glycerolipid metabolism
Organism: Vibrio gazogenes ATCC 43942
3 reactions and 4 genes.
The model file names no subsystems; reactions are grouped by the subsystem or pathway that their identifiers have in BiGG, VMH, KEGG or MetaCyc, so a group may be only a fragment of its pathway.

- D-Glyceraldehyde + H+ + NADPH -> Glycerol + NADP+ in the cytosol. Alcohol dehydrogenase  glycerol  NADP (EC 1.1.1.72), encoded by WP_021020699.1.
- ATP + Dihydroxyacetone -> ADP + Dihydroxyacetone phosphate + H+ in the cytosol. Dihydroxyacetone kinase (EC 2.7.1.29), encoded by WP_021019323.1.
- D-Glyceraldehyde + H2O + NAD+ -> (R)-Glycerate + 2 H+ + NADH in the cytosol. D-Glyceraldehyde dehydrogenase (EC 1.2.1.3), encoded by WP_021021172.1 or WP_088134880.1.